L-methionine biosynthesis via de novo pathway in Oricola cellulosilytica

Class: Amino-acid biosynthesis. Proteins placed by automatic annotation (unreviewed entries).

Sub-pathway: L-homocysteine from O-succinyl-L-homoserine
Step 1 of 1. Genes: metZ (E0D97_03560, A0A4R0PMD4)
  O-succinyl-L-homoserine + hydrogen sulfide = L-homocysteine + succinate [RHEA:27826]

Sub-pathway: L-homoserine from L-aspartate
Step 1 of 3: aspartate kinase (EC 2.7.2.4). Genes: E0D97_11385 (A0A4R0PBH7)
  L-aspartate + ATP = 4-phospho-L-aspartate + ADP [RHEA:23776]
Step 2 of 3: aspartate-semialdehyde dehydrogenase (EC 1.2.1.11). Genes: asd (E0D97_00520, A0A4R0PEE7)
  L-aspartate 4-semialdehyde + phosphate + NADP(+) = 4-phospho-L-aspartate + NADPH + H(+) [RHEA:24284]

Sub-pathway: O-acetyl-L-homoserine from L-homoserine
Step 1 of 1: homoserine O-acetyltransferase (EC 2.3.1.31). Genes: metAA (E0D97_11465, A0A4R0P975)
  L-homoserine + acetyl-CoA = O-acetyl-L-homoserine + CoA [RHEA:13701]

Not placed at a step:
Other members. Genes: E0D97_15470 (A0A4R0PBT2)
